Organism: Schrenkiella parvula
Source: MapMan bin assignment (PLAZA 5.0)

Component (2):
Sp7g11900 Sp7g25620

GTPase component (1):
Sp6g32810

MapMan bin: Protein biosynthesis > mRNA quality control > NGD No-Go Decay > DOM34-HBS1 aberrant mRNA detection complex
Identifier: 17.3.3.1
Parent bin: Protein biosynthesis > mRNA quality control > NGD No-Go Decay
Child terms with annotated genes: Protein biosynthesis > mRNA quality control > NGD No-Go Decay > DOM34-HBS1 aberrant mRNA detection complex > component DOM34/LML1 (2); Protein biosynthesis > mRNA quality control > NGD No-Go Decay > DOM34-HBS1 aberrant mRNA detection complex > GTPase component HBS1/SPL33/SKI7 (1)
